A KEGG organism pathway
Organism: Shewanella cyperi (Prokaryotes > Bacteria > other Gammaproteobacteria > Shewanella)
Projected from a reference pathway through KEGG orthologs, so not all of it need apply to this organism.
Only part of this genome's gene assignments is listed here.

## Reaction sequence 1
1. UDP-N-acetyl-alpha-D-glucosamine => UDP-3-O-(3-hydroxytetradecanoyl)-N-acetylglucosamine. (3R)-3-Hydroxytetradecanoyl-[acyl-carrier protein] + UDP-N-acetyl-alpha-D-glucosamine <=> Acyl-carrier protein + UDP-3-O-(3-hydroxytetradecanoyl)-N-acetylglucosamine (R04567, EC 2.3.1.129). Catalysed by UDP-N-acetylglucosamine acyltransferase: lpxA (JYB88_05425).
2. UDP-3-O-(3-hydroxytetradecanoyl)-N-acetylglucosamine => UDP-3-O-(3-hydroxytetradecanoyl)-D-glucosamine. UDP-3-O-(3-hydroxytetradecanoyl)-N-acetylglucosamine + H2O <=> UDP-3-O-(3-hydroxytetradecanoyl)-D-glucosamine + Acetate (R04587, EC 3.5.1.108). Catalysed by UDP-3-O-[3-hydroxymyristoyl] N-acetylglucosamine deacetylase: lpxC (JYB88_01660).
3. UDP-3-O-(3-hydroxytetradecanoyl)-D-glucosamine => UDP-2,3-bis(3-hydroxytetradecanoyl)glucosamine. UDP-3-O-(3-hydroxytetradecanoyl)-D-glucosamine + (3R)-3-Hydroxytetradecanoyl-[acyl-carrier protein] <=> UDP-2,3-bis(3-hydroxytetradecanoyl)glucosamine + Acyl-carrier protein (R04550, EC 2.3.1.191). Catalysed by UDP-3-O-[3-hydroxymyristoyl] glucosamine N-acyltransferase: lpxD (JYB88_05415).
4. UDP-2,3-bis(3-hydroxytetradecanoyl)glucosamine => Lipid X. UDP-2,3-bis(3-hydroxytetradecanoyl)glucosamine + H2O <=> UMP + Lipid X (R04549, EC 3.6.1.54). Catalysed by UDP-2,3-diacylglucosamine hydrolase: JYB88_06205.
5. UDP-2,3-bis(3-hydroxytetradecanoyl)glucosamine + Lipid X => Lipid A disaccharide. UDP-2,3-bis(3-hydroxytetradecanoyl)glucosamine + Lipid X <=> UDP + Lipid A disaccharide (R04606, EC 2.4.1.182). Catalysed by lipid-A-disaccharide synthase: lpxB (JYB88_05430).
6. Lipid A disaccharide => 2,3,2'3'-Tetrakis(3-hydroxytetradecanoyl)-D-glucosaminyl-1,6-beta-D-glucosamine 1,4'-bisphosphate. ATP + Lipid A disaccharide <=> ADP + 2,3,2'3'-Tetrakis(3-hydroxytetradecanoyl)-D-glucosaminyl-1,6-beta-D-glucosamine 1,4'-bisphosphate (R04657, EC 2.7.1.130). Catalysed by tetraacyldisaccharide 4'-kinase: JYB88_06790.
7. 2,3,2'3'-Tetrakis(3-hydroxytetradecanoyl)-D-glucosaminyl-1,6-beta-D-glucosamine 1,4'-bisphosphate => 3-Deoxy-D-manno-octulosonyl-lipid IV(A). 2,3,2'3'-Tetrakis(3-hydroxytetradecanoyl)-D-glucosaminyl-1,6-beta-D-glucosamine 1,4'-bisphosphate + CMP-3-deoxy-D-manno-octulosonate <=> 3-Deoxy-D-manno-octulosonyl-lipid IV(A) + CMP (R04658, EC 2.4.99.12). Catalysed by 3-deoxy-D-manno-octulosonic-acid transferase: waaA (JYB88_00510).
8. 3-Deoxy-D-manno-octulosonyl-lipid IV(A) => KDO2-lipid IVA. 3-Deoxy-D-manno-octulosonyl-lipid IV(A) + CMP-3-deoxy-D-manno-octulosonate <=> KDO2-lipid IVA + CMP (R05074, EC 2.4.99.13). Catalysed by 3-deoxy-D-manno-octulosonic-acid transferase: waaA.
9. KDO2-lipid IVA => Lauroyl-KDO2-lipid IV(A). Dodecanoyl-[acyl-carrier protein] + KDO2-lipid IVA <=> Lauroyl-KDO2-lipid IV(A) + Acyl-carrier protein (R05146, EC 2.3.1.241). Catalysed by Kdo2-lipid IVA lauroyltransferase/acyltransferase: lpxL (JYB88_14380).
10. Lauroyl-KDO2-lipid IV(A) => KDO2-lipid A. Tetradecanoyl-[acp] + Lauroyl-KDO2-lipid IV(A) <=> KDO2-lipid A + Acyl-carrier protein (R05075, EC 2.3.1.243). Catalysed by lauroyl-Kdo2-lipid IVA myristoyltransferase: lpxM (JYB88_07820).

## Further reactions
1-Dephospho-KDO2-lipid A => 1-PEtN-KDO2-lipid A. Phosphatidylethanolamine + 1-Dephospho-KDO2-lipid A <=> Diacylglycerol + 1-PEtN-KDO2-lipid A (R12202, EC 2.7.8.43). Catalysed by lipid A ethanolaminephosphotransferase: JYB88_08895.
Lipid IVB => Deacyl-lipid IVB. Lipid IVB + H2O <=> Deacyl-lipid IVB + (R)-3-Hydroxymyristic acid (R12198, EC 3.1.1.-). Catalysed by lipid A 3-O-deacylase: JYB88_05040.
2,3,2'3'-Tetrakis(3-hydroxytetradecanoyl)-D-glucosaminyl-1,6-beta-D-glucosamine 1,4'-bisphosphate => Deacyl-lipid IVA. 2,3,2'3'-Tetrakis(3-hydroxytetradecanoyl)-D-glucosaminyl-1,6-beta-D-glucosamine 1,4'-bisphosphate + H2O <=> Deacyl-lipid IVA + (R)-3-Hydroxymyristic acid (R12199, EC 3.1.1.-). Catalysed by lipid A 3-O-deacylase: JYB88_05040.
3-Deoxy-D-manno-octulosonyl-lipid IV(A) => 4-O-Phospho-alpha-Kdo-(2->6)-lipid IVA. 3-Deoxy-D-manno-octulosonyl-lipid IV(A) + ATP <=> 4-O-Phospho-alpha-Kdo-(2->6)-lipid IVA + ADP (R09767, EC 2.7.1.166). Catalysed by 3-deoxy-D-manno-octulosonic acid kinase: JYB88_00515.
(9Z)-Hexadec-9-enoyl-KDO2-lipid IV(A) => Palmitoleoyl-myristoyl-KDO2-lipid A. Tetradecanoyl-[acp] + (9Z)-Hexadec-9-enoyl-KDO2-lipid IV(A) <=> Palmitoleoyl-myristoyl-KDO2-lipid A + Acyl-carrier protein (R12197, EC 2.3.1.243). Catalysed by lauroyl-Kdo2-lipid IVA myristoyltransferase: lpxM.
KDO2-lipid A => KDO2-lipid A 1-(2-aminoethyl diphosphate). Phosphatidylethanolamine + KDO2-lipid A <=> Diacylglycerol + KDO2-lipid A 1-(2-aminoethyl diphosphate) (R11555, EC 2.7.8.43). Catalysed by lipid A ethanolaminephosphotransferase: JYB88_08895.
KDO2-lipid A 1-(2-aminoethyl diphosphate) => KDO2-lipid A 1,4'-bis(2-aminoethyl diphosphate). Phosphatidylethanolamine + KDO2-lipid A 1-(2-aminoethyl diphosphate) <=> Diacylglycerol + KDO2-lipid A 1,4'-bis(2-aminoethyl diphosphate) (R11557, EC 2.7.8.43). Catalysed by lipid A ethanolaminephosphotransferase: JYB88_08895.
Octadecanoyl-[acyl-carrier protein] + H. pylori KDO2-lipid IVA <=> Stearoyl-KDO2-lipid IVA + Acyl-carrier protein (R12193, EC 2.3.1.-). Catalysed by Kdo2-lipid IVA lauroyltransferase/acyltransferase: lpxL.
3-Deoxy-D-manno-octulosonyl-lipid IV(A) + CMP-3-deoxy-D-manno-octulosonate <=> Di[3-deoxy-D-manno-octulosonyl]-lipid IV(A) + CMP (R06285, EC 2.4.99.13). Catalysed by 3-deoxy-D-manno-octulosonic-acid transferase: waaA.

Name of this pathway: Lipopolysaccharide biosynthesis - Shewanella cyperi
KEGG pathway scyp00540
Class: Metabolism > Glycan biosynthesis and metabolism

Lipopolysaccharide (LPS) is the major component of the outer membrane of Gram-negative bacteria consisting of three domains: a hydrophobic anchor called lipid A, a non-repeating core oligosaccharide (OS) and a repetitive glycan polymer called O-antigen or O-polysaccharide (O-PS). The enzymes for the biosynthesis of lipid A are well conserved among Gram-negative bacterial species. The core OS connecting lipid A with O-antigen is divided into inner and outer parts. Five core types, K-12 and R1-R4, are identified in Escherichia coli, with the common inner part composed of Kdo (ketodeoxyoctulosonic acid) and Hep (heptose) residues and the outer part made of various sugar residues. O-antigen is the most variable part used for serotyping of pathogenic Escherichia coli, where about 170 types are known. All three domains are involved in toxicity, pathogenicity, antimicrobial resistance and other activities.

## Modules complete in this genome
KDO2-lipid A biosynthesis, Raetz pathway, LpxL-LpxM type (M00060)
